Arginine and proline metabolism in Providencia huaxiensis
Subsystem of 2027290.27 (emmamglass/ProbioticsAndWomensHealth), a genome-scale metabolic model of Providencia huaxiensis. It holds 32 reactions and 43 genes.
The model file names no subsystems; reactions are grouped by the subsystem or pathway that their identifiers have in BiGG, VMH, KEGG or MetaCyc, so a group may be only a fragment of its pathway.
Identifiers like prq:CYG50_22445 are KEGG genes, often of other species, which seem to stand in for this genome's matching genes.

reaction | equation | compartment | EC | gene rule | PMID
ARGDC | L-Arginine + H+ <=> CO2 + Agmatine | cytosol | 4.1.1.19 | prq:CYG50_22445 or prq:CYG50_14400 | -
Agmatinase | Agmatine + H2O => Urea + Putrescine | cytosol | 3.5.3.11 | prq:CYG50_22455 or prq:CYG50_11660 | -
Acetyl-Coa:Putrescine N-Acetyltransferase | Putrescine + Acetyl-CoA => N-Acetylputrescine + CoA + H+ | cytosol | 2.3.1.57 | prq:CYG50_22000 or vim:GWK91_10355 or prq:CYG50_03890 or prq:CYG50_21875 or prq:CYG50_12165 or fin:KQS_03585 | -
4-Guanidinobutanamide amidohydrolase | 4-Guanidinobutanamide + H2O => 4-Guanidinobutanoate + NH3 | cytosol | 3.5.1.4 | lagg:B0E33_10030 or vei:Veis_0353 | -
Creatinine iminohydrolase | Creatinine + H2O + H+ <=> N-Methylhydantoin + NH3 | cytosol | 3.5.4.1, 3.5.4.21 | sro:Sros_3184 or prq:CYG50_22070 | -
N-acetyl-L-citrulline amidohydrolase | N-Acetyl-L-citrulline + H2O <=> Acetate + Citrulline | cytosol | 3.5.1.16 | prq:CYG50_17170 | -
2-N-acetyl-L-ornithine amidohydrolase | N-Acetylornithine + H2O <=> Acetate + Ornithine | cytosol | 3.5.1.14, 3.5.1.16 | prq:CYG50_17170 | -
L-Ornithine Ammonia-Lyase (Cyclizing; L-Proline-Forming) | Ornithine => L-Proline + NH3 | cytosol | 4.3.1.12 | car:cauri_1343 | -
1-pyrroline-5-carboxylate reductase | NADP + L-Proline <=> NADPH + 2 H+ + 1-Pyrroline-5-carboxylate | cytosol | 1.5.1.2 | prq:CYG50_11080 or aka:TKWG_11425 | -
1-pyrroline-5-carboxylate reductase | NAD + L-Proline <=> NADH + 2 H+ + 1-Pyrroline-5-carboxylate | cytosol | 1.5.1.2 | prq:CYG50_11080 or aka:TKWG_11425 | -
Ornithine Decarboxylase | Ornithine + H+ => CO2 + Putrescine | cytosol | 4.1.1.17 | prq:CYG50_13415 | -
Carbamoyl-phosphate:L-ornithine carbamoyltransferase | Ornithine + Carbamoylphosphate => Phosphate + H+ + Citrulline | cytosol | 2.1.3.3 | prq:CYG50_18400 | -
Urea-1-carboxylate amidohydrolase | Allophanate + H2O + 3 H+ => 2 CO2 + 2 NH3 | cytosol | 3.5.1.54 | acb:A1S_1269 or ndp:E2C04_14660 | -
rxn05124 | gamma-L-Glutamylputrescine + H2O + O2 => gamma-glutamyl-gamma-butyraldehyde + NH3 + H2O2 | cytosol | 1.4.3.-, 1.4.3.M3 | bac:BamMC406_5161 or prq:CYG50_13075 | -
rxn05126 | gamma-glutamyl-gamma-butyraldehyde + H2O + NAD <=> gamma-Glutamyl-GABA + NADH + 2 H+ | cytosol | 1.2.1.- | prq:CYG50_06820 | -
gamma-glutamyl-gamma aminobutyric acid dehydrogenase | H2O + NADP + gamma-glutamyl-gamma-butyraldehyde <=> NADPH + 2 H+ + gamma-Glutamyl-GABA | cytosol | 1.2.1.- | prq:CYG50_06820 | -
D-Aspartate:2-oxoglutarate aminotransferase | D-Aspartate + 4-Hydroxy-2-oxoglutarate <=> Oxaloacetate + 4-Hydroxy-L-glutamate | cytosol | 2.6.1.21 | prq:CYG50_02970 | -
L-erythro-4-Hydroxyglutamate:NAD+ oxidoreductase | 4-Hydroxy-L-glutamate + NADH + 2 H+ <=> L-4-Hydroxyglutamatesemialdehyde + H2O + NAD | cytosol | 1.5.1.12, 1.5.99.8 | prq:CYG50_08900 | -
L-erythro-4-Hydroxyglutamate:2-oxoglutarate aminotransferase | (2S,4R)-2-amino-4-hydroxypentanedioate + 2-Oxoglutarate <=> (2R)-2-hydroxy-4-oxopentanedioate + L-Glutamate | cytosol | 2.6.1.1, 2.6.1.23 | prq:CYG50_09325 | -
Amino-Acid N-Acetyltransferase | Acetyl-CoA + L-Glutamate => CoA + N-Acetyl-L-glutamate + H+ | cytosol | 2.3.1.1 | plul:FOB45_05590 or prq:CYG50_20635 or ddn:DND132_2513 or nth:Nther_2394 or afl:Aflv_0223 or rob:CK5_01980 | -
ACETYLGLUTKIN-RXN | ATP + N-Acetyl-L-glutamate <=> n-acetylglutamyl-phosphate + ADP | cytosol | 2.7.2.8 | prq:CYG50_17180 | -
N-Acetyl-G-Glutamyl-Phosphate Reductase, Irreversible, Mitochondrial | NADPH + H+ + n-acetylglutamyl-phosphate <=> 2-Acetamido-5-oxopentanoate + NADP + Phosphate | cytosol | 1.2.1.38 | prq:CYG50_17175 | -
2-N-acetyl-L-ornithine:2-oxoglutarate 5-aminotransferase | 2-Oxoglutarate + N-Acetylornithine <=> L-Glutamate + 2-Acetamido-5-oxopentanoate | cytosol | 2.6.1.11 | prq:CYG50_14465 | -
L-Glutamate 5-semialdehyde:NAD+ oxidoreductase | L-Glutamate5-semialdehyde + H2O + NAD <=> NADH + L-Glutamate + 2 H+ | cytosol | 1.2.1.88, 1.5.1.12 | prq:CYG50_08900 | -
ATP-L-glutamate 5-phosphotransferase | ATP + L-Glutamate <=> ADP + L-Glutamyl 5-phosphate | cytosol | 2.7.2.11 | prq:CYG50_10920 | -
Glutamate-5-Semialdehyde Dehydrogenase, Glyoxysome | L-Glutamyl 5-phosphate + NADPH + H+ => NADP + Phosphate + L-Glutamate5-semialdehyde | cytosol | 1.2.1.41 | prq:CYG50_10915 | -
trans-4-Hydroxy-L-proline 2-epimerase | trans-4-Hydroxy-L-proline <=> cis-4-Hydroxy-D-proline | cytosol | 5.1.1.8 | prq:CYG50_06835 | -
HPROa | NAD + trans-4-Hydroxy-L-proline <=> 3-Hydroxy-L-1-pyrroline-5-carboxylate + NADH + 2 H+ | cytosol | 1.5.1.2 | prq:CYG50_11080 or aka:TKWG_11425 | -
L-hydroxyproline dehydrogenase (NADP) | NADP + trans-4-Hydroxy-L-proline <=> NADPH + 2 H+ + 3-Hydroxy-L-1-pyrroline-5-carboxylate | cytosol | 1.5.1.2 | prq:CYG50_11080 or aka:TKWG_11425 | -
5-Aminopentanoate:lipoate oxidoreductase (cyclizing) | 5-Aminopentanoate + (R)-Lipoic acid <=> D-Proline + Dihydrolipoate | cytosol | 1.21.4.1 | prq:CYG50_20115 | -
1-Pyrroline-4-hydroxy-2-carboxylate aminohydrolase (decyclizing) | 2,5-Dioxopentanoate + NH3 => 1-Pyrroline-4-hydroxy-2-carboxylate + H2O + H+ | cytosol | 3.5.4.22 | rhn:AMJ98_PB00054 | -
N-Carbamoylputrescine amidohydrolase | N-Carbamoylputrescine + H2O + 2 H+ => CO2 + NH3 + Putrescine | cytosol | 3.5.1.53 | mmes:MMSR116_18960 | -